L-lysine biosynthesis via DAP pathway in Saccharomyces arboricola H-6

Class: Amino-acid biosynthesis. Proteins placed by automatic annotation (unreviewed entries).

Sub-pathway: (S)-tetrahydrodipicolinate from L-aspartate
Step 2 of 4: aspartate-semialdehyde dehydrogenase (EC 1.2.1.11). Genes: SU7_2574 (J8LJU1)
  L-aspartate 4-semialdehyde + phosphate + NADP(+) = 4-phospho-L-aspartate + NADPH + H(+) [RHEA:24284]
